Tetrahydrofolate interconversion in Streptomyces ipomoeae 91-03

Class: One-carbon metabolism. Proteins placed by automatic annotation (unreviewed entries).

Member: glycine hydroxymethyltransferase (EC 2.1.2.1). Genes: glyA_1 (STRIP9103_06951, L1KNM6), glyA_3 (STRIP9103_06762, L1KUD9), glyA_2 (STRIP9103_06174, L1L5P4)
  (6R)-5,10-methylene-5,6,7,8-tetrahydrofolate + glycine + H2O = (6S)-5,6,7,8-tetrahydrofolate + L-serine [RHEA:15481]
Member: methylenetetrahydrofolate reductase (NADH) (EC 1.5.1.54); methylenetetrahydrofolate reductase [NAD(P)H] (EC 1.5.1.20). Genes: metF (STRIP9103_02307, L1KL03)
  (6S)-5-methyl-5,6,7,8-tetrahydrofolate + NAD(+) = (6R)-5,10-methylene-5,6,7,8-tetrahydrofolate + NADH + H(+) [RHEA:19821]
Member: methylenetetrahydrofolate dehydrogenase (NADP(+)) (EC 1.5.1.5); methenyltetrahydrofolate cyclohydrolase (EC 3.5.4.9). Genes: folD (STRIP9103_06165, L1L4Y6)
  (6R)-5,10-methylene-5,6,7,8-tetrahydrofolate + NADP(+) = (6R)-5,10-methenyltetrahydrofolate + NADPH [RHEA:22812]
  (6R)-5,10-methenyltetrahydrofolate + H2O = (6R)-10-formyltetrahydrofolate + H(+) [RHEA:23700]
Member: methenyltetrahydrofolate cyclohydrolase (EC 3.5.4.9); methylenetetrahydrofolate dehydrogenase (NADP(+)) (EC 1.5.1.5). Genes: folD (STRIP9103_09081, L1L8S3)
  (6R)-5,10-methenyltetrahydrofolate + H2O = (6R)-10-formyltetrahydrofolate + H(+) [RHEA:23700]
  (6R)-5,10-methylene-5,6,7,8-tetrahydrofolate + NADP(+) = (6R)-5,10-methenyltetrahydrofolate + NADPH [RHEA:22812]
Other members. Genes: STRIP9103_09073 (L1KUJ9)
